One subsystem of EMBL GEMs Nocardia nova SH22a, a genome-scale metabolic model of Nocardia nova SH22a: 10 reactions and 1 gene.
The model file names no subsystems; reactions are grouped by the subsystem or pathway that their identifiers have in BiGG, VMH, KEGG or MetaCyc, so a group may be only a fragment of its pathway.

reaction | equation | compartment | EC | gene rule | PMID
Adenosine transport via diffusion (extracellular to periplasm) | Adenosine [extracellular space] <=> Adenosine [periplasm] | several | - | - | -
Benzoate transport via diffusion (extracellular to periplasm) | Benzoate [extracellular space] <=> Benzoate [periplasm] | several | - | - | -
CHOLS LPAREN ex RPAREN | Choline sulfate [extracellular space] <=> Choline sulfate [periplasm] | several | - | WP_025350268.1 | -
Deoxyadenosine transport via diffusion (extracellular to periplasm) | Deoxyadenosine [extracellular space] <=> Deoxyadenosine [periplasm] | several | - | - | -
Deoxycytidine transport via diffusion (extracellular to periplasm) | Deoxycytidine [extracellular space] <=> Deoxycytidine [periplasm] | several | - | - | -
4-hydroxyphenylacetate transport via diffusion (extracellular to periplasm) | 4-Hydroxyphenylacetate [extracellular space] <=> 4-Hydroxyphenylacetate [periplasm] | several | - | - | -
Inosine transport via diffusion (extracellular to periplasm) | Inosine [extracellular space] <=> Inosine [periplasm] | several | - | - | -
Protoheme transport irreversible out via diffusion (periplasm to extracellular) | Protoheme [periplasm] => Protoheme [extracellular space] | several | - | - | -
P Xylt1 | P-methyltoluene [extracellular space] <=> P-methyltoluene [periplasm] | several | - | - | -
Uridine transport via diffusion (extracellular to periplasm) | Uridine [extracellular space] <=> Uridine [periplasm] | several | - | - | -

Subsystem: Transport, Outer Membrane